Lipid metabolism > fatty acid biosynthesis > endoplasmic reticulum-localized fatty acid elongase (FAE) system > fatty acid elongation complex > 3-ketoacyl-CoA reductase (KCR)
Vanilla planifolia, MapMan bin assignment (PLAZA 5.0)

Identifier: 5.1.6.1.1
Parent bin: Lipid metabolism > fatty acid biosynthesis > endoplasmic reticulum-localized fatty acid elongase (FAE) system > fatty acid elongation complex

Genes assigned to this bin (4):
- HPP92_001277
- HPP92_008094
- HPP92_008095
- HPP92_024534
